Protoheme biosynthesis in Pisolithus tinctorius Marx 270

Class: Porphyrin-containing compound metabolism. Proteins placed by automatic annotation (unreviewed entries).

Sub-pathway: protoheme from protoporphyrin-IX
Step 1 of 1: protoporphyrin ferrochelatase (EC 4.98.1.1). Genes: M404DRAFT_130468 (A0A0C3PMC5)
  heme b + 2 H(+) = protoporphyrin IX + Fe(2+) [RHEA:22584]
